Pathway: Xylene degradation - Syntrophotalea acetylenivorans
KEGG pathway pef00622
Organism: Syntrophotalea acetylenivorans (Prokaryotes > Bacteria > Thermodesulfobacteriota > Syntrophotalea)
The steps and any description are KEGG's general ones. This genome's genes are matched to them by orthology.
Class: Metabolism > Xenobiotics biodegradation and metabolism

[Reactions]
* 4-Hydroxy-2-oxopentanoate => Pyruvate + Acetaldehyde. Acetaldehyde + Pyruvate <=> 4-Hydroxy-2-oxopentanoate (R00750, EC 4.1.3.39). Catalysed by 4-hydroxy 2-oxovalerate aldolase: A7E78_12080.
* 2-Hydroxy-5-methyl-cis,cis-muconate <=> 2-Oxo-5-methyl-cis-muconate (R05389, EC 5.3.2.6). Catalysed by 4-oxalocrotonate tautomerase: A7E78_10020.
